Regulon: Achn284751 targets (part 2 of 5)
Species: Actinidia chinensis
Database: PlantRegMap
Method: promoter scan with the factor's binding motif, no further support

Genes with the motif in their promoter, continued:
Achn241461, Achn342981, Achn116001, Achn299171, Achn177411, Achn378321, Achn148941, Achn384171, Achn170441, Achn245581, Achn161431, Achn130461, Achn068401, Achn215371, Achn188281, Achn105541, Achn148691, Achn113981, Achn037581, Achn106341, Achn047431, Achn316751, Achn167241, Achn017251, Achn138661,
Achn139011, Achn152991, Achn141651, Achn237601, Achn005841, Achn073101, Achn184591, Achn045451, Achn268531, Achn287491, Achn012551, Achn237111, Achn189161, Achn079121, Achn212701, Achn264731, Achn238411, Achn388561, Achn026181, Achn054031, Achn027541, Achn003251, Achn335851, Achn383921, Achn325211,
Achn172541, Achn246611, Achn318411, Achn372211, Achn196641, Achn105921, Achn001661, Achn039371, Achn036871, Achn317771, Achn052101, Achn215011, Achn217311, Achn043511, Achn256851, Achn134511, Achn154271, Achn068621, Achn193261, Achn153081, Achn058981, Achn057601, Achn115461, Achn011211, Achn282591,
Achn128821, Achn330271, Achn239881, Achn105341, Achn280651, Achn173771, Achn213511, Achn172331, Achn046761, Achn063001, Achn092881, Achn315611, Achn192551, Achn317261, Achn215701, Achn165651, Achn220251, Achn036201, Achn107261, Achn035071, Achn203201, Achn108861, Achn238361, Achn337481, Achn174491,
Achn162391, Achn197441, Achn195651, Achn258281, Achn002281, Achn327141, Achn379211, Achn029491, Achn151631, Achn085201, Achn103811, Achn332551, Achn085701, Achn022611, Achn027431, Achn214431, Achn112131, Achn220661, Achn032441, Achn274821, Achn252411, Achn160041, Achn266091, Achn227841, Achn267671,
Achn353941, Achn170221, Achn288981, Achn250631, Achn050561, Achn061251, Achn087561, Achn191511, Achn022801, Achn267951, Achn094721, Achn298661, Achn127821, Achn009121, Achn036231, Achn274561, Achn227731, Achn191911, Achn099301, Achn019971, Achn101281, Achn218941, Achn221531, Achn273751, Achn215641,
Achn027711, Achn189121, Achn078761, Achn088311, Achn387581, Achn118011, Achn068351, Achn032601, Achn061841, Achn075871, Achn163421, Achn249691, Achn255401, Achn091861, Achn076721, Achn364991, Achn102321, Achn372791, Achn185231, Achn069341, Achn383211, Achn011791, Achn012831, Achn295151, Achn098041,
Achn389321, Achn011511, Achn190201, Achn143951, Achn012901, Achn108141, Achn050611, Achn115141, Achn267481, Achn287481, Achn150201, Achn156001, Achn329591, Achn083161, Achn254431, Achn171871, Achn089181, Achn028241, Achn208631, Achn336691, Achn316321, Achn042251, Achn253821, Achn178031, Achn222411,
Achn368031, Achn180141, Achn313541, Achn353641, Achn275831, Achn263431, Achn355821, Achn364331, Achn127281, Achn112411, Achn243271, Achn195951, Achn045951, Achn352571, Achn344251, Achn352601, Achn379231, Achn042911, Achn280401, Achn220101, Achn177551, Achn218911, Achn075341, Achn234871, Achn124861,
Achn208771, Achn051361, Achn388541, Achn324501, Achn375691, Achn180871, Achn194881, Achn323471, Achn052621, Achn387081, Achn100501, Achn333071, Achn145351, Achn116381, Achn289951, Achn069751, Achn139351, Achn332111, Achn007581, Achn134461, Achn296321, Achn282641, Achn242391, Achn177241, Achn332611,
Achn225621, Achn016391, Achn115591, Achn105481, Achn200241, Achn224131, Achn112831, Achn082521, Achn126081, Achn023891, Achn081021, Achn201781, Achn064371, Achn265901, Achn251881, Achn370231, Achn046541, Achn076321, Achn282041, Achn309761, Achn308971, Achn254471, Achn159711, Achn041461, Achn335691,
Achn364671, Achn084361, Achn247191, Achn220421, Achn334641, Achn175361, Achn289591, Achn336961, Achn278831, Achn017491, Achn012431, Achn038741, Achn027941, Achn094941, Achn024911, Achn101791, Achn337831, Achn136591, Achn357091, Achn061221, Achn353291, Achn287501, Achn133771, Achn270971, Achn255441,
Achn177321, Achn179151, Achn306581, Achn194071, Achn233731, Achn000371, Achn152251, Achn311961, Achn188411, Achn201001, Achn085471, Achn357531, Achn257061, Achn126261, Achn371731, Achn051081, Achn277161, Achn290611, Achn282841, Achn138741, Achn129541, Achn378891, Achn239821, Achn314831, Achn037671,
Achn251051, Achn125431, Achn117231, Achn194381, Achn007771, Achn329701, Achn087021, Achn289611, Achn161041, Achn316691, Achn289111, Achn107491, Achn385811, Achn274121, Achn019211, Achn322761, Achn345601, Achn350951, Achn312981, Achn295381, Achn186701, Achn120501, Achn109541, Achn047081, Achn234731,
Achn041921, Achn315521, Achn150091, Achn203231, Achn004451, Achn265041, Achn295531, Achn384301, Achn319281, Achn279341, Achn149721, Achn151581, Achn138581, Achn390041, Achn210151, Achn175481, Achn019471, Achn294421, Achn199801, Achn358631, Achn103871, Achn006231, Achn201851, Achn300741, Achn138151,
Achn178401, Achn188221, Achn049571, Achn041011, Achn179941, Achn339711, Achn037601, Achn127851, Achn026021, Achn175021, Achn201471, Achn314521, Achn045351, Achn062971, Achn052151, Achn109381, Achn203081, Achn089611, Achn003921, Achn260441, Achn095671, Achn191611, Achn182211, Achn128071, Achn019731,
Achn304991, Achn070981, Achn328531, Achn180331, Achn254491, Achn306811, Achn168641, Achn150711, Achn283411, Achn150371, Achn100171, Achn071801, Achn319471, Achn021141, Achn057931, Achn169341, Achn064941, Achn020031, Achn237921, Achn064321, Achn200371, Achn336141, Achn128001, Achn045531, Achn171941,
Achn042181, Achn221761, Achn116391, Achn350991, Achn062651, Achn285301, Achn194181, Achn280181, Achn005061, Achn234301, Achn024341, Achn293921, Achn325841, Achn368781, Achn068821, Achn101991, Achn167621, Achn023191, Achn037441, Achn074441, Achn146261, Achn159461, Achn383991, Achn356291, Achn186931,
Achn103511, Achn205111, Achn042201, Achn034721, Achn280921, Achn134931, Achn316161, Achn033571, Achn096641, Achn375181, Achn136731, Achn105781, Achn118761, Achn319541, Achn385911, Achn031241, Achn308861, Achn238501, Achn067841, Achn305081, Achn108901, Achn101751, Achn300691, Achn159791, Achn143331,
Achn200641, Achn007921, Achn183451, Achn249061, Achn050921, Achn308591, Achn323881, Achn324581, Achn299061, Achn231061, Achn373821, Achn069401, Achn185141, Achn107971, Achn230521, Achn128361, Achn354041, Achn314051, Achn183191, Achn201351, Achn266431, Achn091111, Achn319551, Achn005181, Achn104591,
Achn003301, Achn373101, Achn312561, Achn141161, Achn141321, Achn028971, Achn174441, Achn152531, Achn145131, Achn366231, Achn224561, Achn211291, Achn082901, Achn377121, Achn241891, Achn047241, Achn341931, Achn374351, Achn296121, Achn070331, Achn360661, Achn181011, Achn152881, Achn334031, Achn066281,
Achn183481, Achn049881, Achn359471, Achn179261, Achn274681, Achn175351, Achn068431, Achn214611, Achn125601, Achn369801, Achn141061, Achn195741, Achn212521, Achn062111, Achn189561, Achn066821, Achn001391, Achn048151, Achn155211, Achn000671, Achn219441, Achn298901, Achn094011, Achn358591, Achn099291,
Achn075961, Achn316981, Achn376881, Achn326041, Achn164271, Achn066081, Achn247581, Achn098711, Achn169931, Achn146931, Achn330841, Achn250831, Achn344711, Achn069511, Achn336171, Achn358841, Achn323811, Achn363801, Achn340251, Achn055201, Achn224091, Achn313921, Achn355471, Achn005761, Achn204251,
Achn168101, Achn017031, Achn039981, Achn037201, Achn122551, Achn018831, Achn076851, Achn058301, Achn189831, Achn258851, Achn303761, Achn182111, Achn050021, Achn308381, Achn288321, Achn118681, Achn005571, Achn158911, Achn266631, Achn062951, Achn122051, Achn171801, Achn215051, Achn090211, Achn319181,
Achn344231, Achn070191, Achn150001, Achn351781, Achn253261, Achn339151, Achn015931, Achn125121, Achn109161, Achn304431, Achn050461, Achn106021, Achn124451, Achn387041, Achn323301, Achn026521, Achn267611, Achn185981, Achn341241, Achn275701, Achn108531, Achn208711, Achn117461, Achn245351, Achn167761,
Achn231221, Achn188991, Achn232881, Achn298051, Achn379881, Achn187861, Achn130821, Achn291341, Achn064491, Achn183701, Achn146661, Achn361441, Achn212841, Achn020871, Achn380061, Achn024951, Achn220241, Achn137181, Achn124741, Achn233391, Achn067151, Achn373781, Achn091391, Achn183591, Achn334011,
Achn263341, Achn284621, Achn266661, Achn269431, Achn278821, Achn073391, Achn349181, Achn347131, Achn031511, Achn017661, Achn152791, Achn279421, Achn108821, Achn261591, Achn144641, Achn209351, Achn331511, Achn022811, Achn050121, Achn009721, Achn311601, Achn342691, Achn048201, Achn178861, Achn088621,
Achn325511, Achn062581, Achn032571, Achn249781, Achn188151, Achn212341, Achn046301, Achn125241, Achn024771, Achn029241, Achn016931, Achn084901, Achn338321, Achn203881, Achn207081, Achn059651, Achn059061, Achn175261, Achn017221, Achn274731, Achn078291, Achn211401, Achn028111, Achn033021, Achn081981,
Achn183811, Achn196651, Achn321461, Achn016361, Achn202951, Achn368561, Achn237721, Achn390191, Achn106831, Achn029711, Achn244401, Achn262111, Achn210751, Achn111851, Achn070291, Achn278571, Achn191681, Achn115011, Achn305751, Achn378431, Achn140681, Achn045401, Achn017051, Achn258891, Achn073401,
Achn164561, Achn048621, Achn262431, Achn011811, Achn133091, Achn140671, Achn136951, Achn246651, Achn117401, Achn135221, Achn160651, Achn092811, Achn238321, Achn040131, Achn151071, Achn212811, Achn367501, Achn133411, Achn252651, Achn354871, Achn097271, Achn336591, Achn314581, Achn280481, Achn265031,
Achn021041, Achn379591, Achn311761, Achn135381, Achn176401, Achn360071, Achn276881, Achn046211, Achn299981, Achn322301, Achn379641, Achn240041, Achn002261, Achn175011, Achn301591, Achn021351, Achn096321, Achn165131, Achn175751, Achn342541, Achn232411, Achn303731, Achn087631, Achn275131, Achn339361,
Achn095511, Achn373301, Achn011551, Achn105581, Achn120181, Achn292391, Achn197611, Achn070481, Achn025261, Achn020071, Achn378851, Achn077571, Achn287891, Achn212271, Achn156681, Achn089271, Achn212661, Achn340281, Achn079461, Achn297931, Achn220581, Achn366821, Achn366851, Achn155961, Achn337881,
Achn216041, Achn237071, Achn311711, Achn002241, Achn147441, Achn128401, Achn298501, Achn067021, Achn346881, Achn365261, Achn240721, Achn145311, Achn171831, Achn251251, Achn025521, Achn332601, Achn067611, Achn209671, Achn193481, Achn089131, Achn237321, Achn031051, Achn368111, Achn374321, Achn141221,
Achn308021, Achn061441, Achn250131, Achn131171, Achn130741, Achn238141, Achn203431, Achn384071, Achn086331, Achn171581, Achn049281, Achn132071, Achn321101, Achn258251, Achn187111, Achn236591, Achn278601, Achn329551, Achn152771, Achn147651, Achn036161, Achn353231, Achn236091, Achn389351, Achn284211,
Achn340821, Achn290871, Achn037831, Achn077841, Achn149651, Achn324271, Achn083921, Achn293121, Achn193921, Achn318301, Achn062671, Achn287701, Achn062871, Achn084461, Achn207681, Achn087081, Achn048851, Achn346241, Achn211901, Achn314821, Achn011521, Achn109831, Achn255871, Achn255451, Achn355001,
Achn282581, Achn062051, Achn348141, Achn300801, Achn022601, Achn244781, Achn183281, Achn390221, Achn292451, Achn374191, Achn379761, Achn369471, Achn153321, Achn338661, Achn027981, Achn133761, Achn049141, Achn205701, Achn222261, Achn000911, Achn101331, Achn098571, Achn187161, Achn058441, Achn265411,
Achn207031, Achn105281, Achn312121, Achn284291, Achn244481, Achn288731, Achn167361, Achn054781, Achn006981, Achn158111, Achn211361, Achn229071, Achn230411, Achn305661, Achn246491, Achn081781, Achn264351, Achn015051, Achn017761, Achn374131, Achn344271, Achn386021, Achn200171, Achn094181, Achn222081,
Achn065781, Achn101441, Achn222101, Achn296571, Achn229051, Achn307131, Achn027481, Achn110001, Achn305371, Achn352111, Achn206401, Achn048101, Achn358651, Achn363211, Achn280701, Achn153611, Achn093131, Achn011781, Achn323681, Achn087771, Achn066541, Achn277751, Achn260011, Achn332231, Achn128471,
Achn041821, Achn366101, Achn271721, Achn200941, Achn173221, Achn007721, Achn282551, Achn022971, Achn010561, Achn255831, Achn004661, Achn221931, Achn369051, Achn197111, Achn190841, Achn373581, Achn102931, Achn277041, Achn328251, Achn037101, Achn006291, Achn223121, Achn169551, Achn326021, Achn239371,
Achn176631, Achn036991, Achn139571, Achn106921, Achn166931, Achn331961, Achn369561, Achn341191, Achn063361, Achn214801, Achn071911, Achn099971, Achn075591, Achn171511, Achn225421, Achn073201, Achn172781, Achn141331, Achn224691, Achn242541, Achn343811, Achn281751, Achn059171, Achn195171, Achn264811,
Achn205071, Achn184121, Achn068201, Achn245051, Achn316371, Achn380751, Achn127191, Achn346731, Achn126661, Achn022311, Achn062251, Achn051391, Achn203101, Achn215281, Achn199491, Achn222691, Achn153401, Achn003971, Achn288121, Achn300661, Achn015231, Achn099791, Achn346001, Achn245801, Achn085881,
Achn109471, Achn331171, Achn203251, Achn356871, Achn318061, Achn265821, Achn066791, Achn176871, Achn125421, Achn259941, Achn083741, Achn224861, Achn096261, Achn351061, Achn034901, Achn312611, Achn125851, Achn220611, Achn183981, Achn106821, Achn115911, Achn339501, Achn360601, Achn242241, Achn095821,
Achn154671, Achn052231, Achn171561, Achn023501, Achn010521, Achn362931, Achn242431, Achn275041, Achn197081, Achn071561, Achn091591, Achn057041, Achn305901, Achn235541, Achn003191, Achn206031, Achn170141, Achn370621, Achn137691, Achn317271, Achn334021, Achn087401, Achn363261, Achn146081, Achn129451,
Achn381681, Achn080361, Achn190251, Achn039631, Achn210391, Achn095391, Achn249951, Achn149441, Achn206551, Achn019741, Achn191991, Achn250491, Achn107081, Achn336391, Achn118341, Achn312171, Achn180611, Achn317551, Achn023761, Achn213671, Achn323081, Achn134241, Achn304191, Achn379751, Achn381951,
Achn377521, Achn188941, Achn114891, Achn103041, Achn085811, Achn097131, Achn172291, Achn253661, Achn009131, Achn315301, Achn308991, Achn021961, Achn218261, Achn301271, Achn070301, Achn245111, Achn344261, Achn086271, Achn010151, Achn050501, Achn373991, Achn347851, Achn342391, Achn037321, Achn064981,
Achn101241, Achn241251, Achn339261, Achn177511, Achn244891, Achn133281, Achn168071, Achn201401, Achn294961, Achn219761, Achn042661, Achn371211, Achn272081, Achn224451, Achn019601, Achn120161, Achn342011, Achn372941, Achn290511, Achn345301, Achn214301, Achn157081, Achn032021, Achn072761, Achn143181,
Achn227071, Achn107411, Achn022281, Achn203631, Achn046721, Achn024281, Achn258791, Achn319561, Achn011181, Achn153541, Achn365731, Achn282161, Achn304801, Achn184111, Achn211781, Achn048911, Achn325901, Achn258171, Achn137801, Achn023081, Achn142521, Achn364981, Achn036861, Achn294371, Achn340961,
Achn163091, Achn278471, Achn177981, Achn110231, Achn158261, Achn227161, Achn362321, Achn061521, Achn314441, Achn293801, Achn190761, Achn371331, Achn345571, Achn350211, Achn357671, Achn362161, Achn369171, Achn214841, Achn255801, Achn102151, Achn044861, Achn108681, Achn323041, Achn120381, Achn041871,
Achn120871, Achn005111, Achn213101, Achn236351, Achn205571, Achn153551, Achn208111, Achn240981, Achn190991, Achn163821, Achn218001, Achn246691, Achn245821, Achn184181, Achn367711, Achn221991, Achn122931, Achn077761, Achn035961, Achn326281, Achn044471, Achn370311, Achn211151, Achn346671, Achn153281,
Achn155231, Achn170601, Achn112861, Achn330621, Achn272041, Achn310881, Achn182261, Achn099951, Achn150271, Achn107591, Achn275921, Achn270641, Achn099381, Achn136231, Achn086701, Achn185711, Achn090941, Achn212791, Achn172911, Achn107751, Achn122491, Achn209371, Achn253281, Achn172761, Achn032761,
Achn363971, Achn164211, Achn220771, Achn342321, Achn350701, Achn270991, Achn041741, Achn077051, Achn194961, Achn152331, Achn349251, Achn146291, Achn205061, Achn255201, Achn092491, Achn228101, Achn146091, Achn343871, Achn169801, Achn226051, Achn187911, Achn075641, Achn280761, Achn337071, Achn165701,
Achn045051, Achn202101, Achn089431, Achn040881, Achn228411, Achn385211, Achn196981, Achn145601, Achn173081, Achn069721, Achn094251, Achn247091, Achn108321, Achn116471, Achn097571, Achn008611, Achn084831, Achn120251, Achn310131, Achn329831, Achn182931, Achn001641, Achn338061, Achn272201, Achn261041,
Achn023541, Achn159251, Achn368431, Achn218591, Achn356851, Achn105991, Achn277681, Achn014141, Achn099761, Achn117501, Achn388661, Achn371581, Achn205221, Achn266731, Achn192891, Achn280391, Achn171991, Achn257221, Achn069741, Achn248651, Achn109921, Achn126821, Achn064631, Achn029551, Achn379311,
Achn165671, Achn101351, Achn369081, Achn217631, Achn010181, Achn152461, Achn185171, Achn326241, Achn012531, Achn076491, Achn046531, Achn268101, Achn380651, Achn033551, Achn321571, Achn034751, Achn329411, Achn337671, Achn358271, Achn079771, Achn062701, Achn107661, Achn363931, Achn018171, Achn353881,
Achn238311, Achn368871, Achn116791, Achn166471, Achn267781, Achn116511, Achn116621, Achn074431, Achn271931, Achn092001, Achn033251, Achn316421, Achn033611, Achn332941, Achn356271, Achn301021, Achn159871, Achn055511, Achn083211, Achn316511, Achn153491, Achn232871, Achn051451, Achn186691, Achn009841,
Achn088711, Achn198811, Achn154631, Achn046271, Achn082361, Achn244171, Achn001281, Achn145171, Achn188661, Achn307451, Achn310271, Achn253161, Achn229741, Achn388771, Achn133581, Achn138431, Achn110671, Achn054741, Achn086641, Achn017301, Achn296141, Achn213961, Achn307981, Achn165721, Achn059461,
Achn034331, Achn386851, Achn171861, Achn033921, Achn005321, Achn345091, Achn274871, Achn023851, Achn012821, Achn013351, Achn157551, Achn124091, Achn214791, Achn062131, Achn024921, Achn273331, Achn146481, Achn176161, Achn094991, Achn331231, Achn294451, Achn036791, Achn387131, Achn259331, Achn279501,
Achn082771, Achn094511, Achn158671, Achn386061, Achn078061, Achn313241, Achn137251, Achn067351, Achn279241, Achn182911, Achn364201, Achn086531, Achn034511, Achn159651, Achn178661, Achn080051, Achn272511, Achn135571, Achn310821, Achn058171, Achn325691, Achn387061, Achn139971, Achn334801, Achn269861,
Achn198421, Achn286071, Achn006511, Achn378641, Achn235931, Achn116651, Achn076711, Achn218311, Achn317091, Achn169121, Achn196991, Achn333561, Achn153621, Achn167831, Achn229341, Achn352021, Achn016621, Achn167861, Achn008941, Achn114011, Achn255131, Achn315011, Achn158591, Achn240301, Achn026861,
Achn152811, Achn291541, Achn248411, Achn338861, Achn340641, Achn290021, Achn106461, Achn384671, Achn192901, Achn017021, Achn124371, Achn122341, Achn019391, Achn386891, Achn093361, Achn079601, Achn349501, Achn171651, Achn091641, Achn290141, Achn018561, Achn246531, Achn318671, Achn241591, Achn166601,
Achn045231, Achn319681, Achn344791, Achn186781, Achn265841, Achn268831, Achn073031, Achn047111, Achn189941, Achn184901, Achn177181, Achn370741, Achn223701, Achn066971, Achn332331, Achn371411, Achn179021, Achn162631, Achn134451, Achn120971, Achn060731, Achn252351, Achn244311, Achn242191, Achn323781,
Achn262681, Achn197881, Achn349341, Achn117301, Achn070241, Achn179241, Achn320031, Achn338731, Achn073671, Achn276361, Achn356551, Achn275891, Achn170791, Achn335781, Achn316001, Achn008651, Achn303381, Achn215591, Achn114841, Achn348841, Achn348001, Achn365571, Achn007731, Achn185731, Achn082221,
Achn261431, Achn176211, Achn225121, Achn224391, Achn227341, Achn127521, Achn070541, Achn235741, Achn073131, Achn095191, Achn299841, Achn127041, Achn060931, Achn045721, Achn368091, Achn013941, Achn176841, Achn284501, Achn159241, Achn044281, Achn053521, Achn371711, Achn258431, Achn208491, Achn092131,
Achn075721, Achn221861, Achn087061, Achn243371, Achn178231, Achn267331, Achn320701, Achn272321, Achn318741, Achn080311, Achn333971, Achn151501, Achn152221, Achn094411, Achn108441, Achn017971, Achn091261, Achn279061, Achn035371, Achn199661, Achn358541, Achn010861, Achn390341, Achn125511, Achn154571,
Achn013111, Achn016581, Achn211371, Achn063981, Achn220161, Achn155441, Achn200671, Achn184081, Achn051231, Achn321741, Achn223171, Achn150611, Achn289841, Achn335081, Achn391081, Achn068321, Achn293661, Achn378191, Achn268371, Achn066231, Achn143881, Achn002451, Achn384491, Achn258861, Achn345311,
Achn379801, Achn026011, Achn066461, Achn248041, Achn114351, Achn158751, Achn378151, Achn020801, Achn134421, Achn037901, Achn323311, Achn264091, Achn391171, Achn298031, Achn381201, Achn270471, Achn029971, Achn005011, Achn175721, Achn068261, Achn040201, Achn110991, Achn031981, Achn386711, Achn043651,
Achn370521, Achn180091, Achn103181, Achn373951, Achn107221, Achn370361, Achn217791, Achn246021, Achn347781, Achn372361, Achn314111, Achn327071, Achn009651, Achn292631, Achn390161, Achn286981, Achn062591, Achn091341, Achn181381, Achn183391, Achn188261, Achn311171, Achn105021, Achn201421, Achn351431,
Achn309021, Achn200361, Achn048661, Achn117481, Achn256891, Achn106611, Achn261191, Achn233331, Achn376091, Achn196581, Achn048331, Achn087601, Achn199001, Achn088031, Achn284281, Achn214271, Achn107951, Achn123691, Achn234101, Achn354111, Achn157401, Achn062411, Achn139951, Achn136531, Achn208291,
Achn295411, Achn118621, Achn126511, Achn091501, Achn300001, Achn022621, Achn280211, Achn164081, Achn239471, Achn075651, Achn205121, Achn070351, Achn113541, Achn263191, Achn045691, Achn086851, Achn030311, Achn147621, Achn303541, Achn199901, Achn077261, Achn210871, Achn080321, Achn097041, Achn148631,
Achn270781, Achn102811, Achn068471, Achn135231, Achn017711, Achn042111, Achn350851, Achn302201, Achn156231, Achn312631, Achn132171, Achn309631, Achn132401, Achn070041, Achn370681, Achn014911, Achn289411, Achn028681, Achn052961, Achn064791, Achn076381, Achn016991, Achn101211, Achn085821, Achn274151,
Achn133181, Achn193071, Achn035931, Achn386171, Achn103121, Achn257051, Achn065261, Achn151601, Achn297221, Achn182121, Achn136551, Achn055001, Achn034671, Achn179971, Achn021821, Achn089261, Achn274081, Achn137241, Achn066131, Achn062741, Achn017101, Achn292231, Achn091251, Achn175271, Achn031521,
Achn199611, Achn082531, Achn113371, Achn014131, Achn157781, Achn334451, Achn149601, Achn032611, Achn372421, Achn088881, Achn132491, Achn108701, Achn235351, Achn251671, Achn233041, Achn172531, Achn375621, Achn154661, Achn153311, Achn163661, Achn229521, Achn106971, Achn031541, Achn131831, Achn391001,
Achn176441, Achn162901, Achn222661, Achn245831, Achn033381, Achn248581, Achn282141, Achn273371, Achn319091, Achn141241, Achn106351, Achn124441, Achn014231, Achn064681, Achn024351, Achn143111, Achn004861, Achn371241, Achn006781, Achn241011, Achn309301, Achn320341, Achn378261, Achn218081, Achn138041,
Achn135291, Achn233881, Achn106911, Achn055421, Achn134881, Achn228091, Achn222611, Achn299931, Achn290961, Achn199521, Achn337931, Achn070721, Achn262621, Achn156961, Achn180961, Achn074101, Achn248741, Achn044091, Achn382501, Achn126351, Achn065391, Achn039581, Achn315221, Achn228111, Achn366891,
Achn117211, Achn377901, Achn057621, Achn111781, Achn263001, Achn152201, Achn175551, Achn334061, Achn100101, Achn152121, Achn196931, Achn233571, Achn353721, Achn080171, Achn168251, Achn078181, Achn378351, Achn370061, Achn145291, Achn142141, Achn276591, Achn204141, Achn348371, Achn206821, Achn130521,
Achn078711, Achn151761, Achn070921, Achn033201, Achn282151, Achn000111, Achn252451, Achn193101, Achn295721, Achn021361, Achn381071, Achn009001, Achn176641, Achn211951, Achn280751, Achn310711, Achn312281, Achn132971, Achn120281, Achn387701, Achn388171, Achn376761, Achn221001, Achn270841, Achn332491,
Achn016511, Achn211891, Achn060211, Achn384311, Achn106511, Achn111121, Achn114851, Achn202491, Achn026081, Achn000471, Achn291571, Achn372321, Achn325631, Achn311261, Achn287911, Achn189381, Achn347381, Achn095661, Achn209951, Achn229261, Achn033791, Achn280281, Achn327591, Achn167161, Achn276671,
Achn276441, Achn204301, Achn373961, Achn208921, Achn307281, Achn200661, Achn225251, Achn084211, Achn379951, Achn044681, Achn244921, Achn127481, Achn380621, Achn019461, Achn212421, Achn191821, Achn047051, Achn104161, Achn042051, Achn189091, Achn055341, Achn247891, Achn072771, Achn011601, Achn295841,
Achn350191, Achn284751, Achn127701, Achn010001, Achn303891, Achn115871, Achn227451, Achn067901, Achn189671, Achn151991, Achn168371, Achn145571, Achn272481, Achn346371, Achn121041, Achn090811, Achn324301, Achn108361, Achn319301, Achn283321, Achn154911, Achn043091, Achn037951, Achn313601, Achn213371,
Achn245991, Achn194561, Achn163731, Achn018441, Achn189501, Achn307761, Achn250381, Achn014451, Achn071621, Achn319131, Achn259171, Achn107001, Achn219581, Achn036211, Achn322201, Achn311821, Achn174431, Achn190501, Achn157101, Achn174851, Achn272721, Achn251141, Achn140931, Achn338341, Achn050451,
Achn031091, Achn177641, Achn008731, Achn265661, Achn062891, Achn209431, Achn094711, Achn177801, Achn161461, Achn091611, Achn303421, Achn366981, Achn057581, Achn242801, Achn121631, Achn290251, Achn388071, Achn029521, Achn060411, Achn080391, Achn255151, Achn147181, Achn338091, Achn169641, Achn295121,
Achn096491, Achn254561, Achn036781, Achn303341, Achn286301, Achn291791, Achn375631, Achn355531, Achn168601, Achn059991, Achn383981, Achn219271, Achn275111, Achn287231, Achn218181, Achn092561, Achn336981, Achn281441, Achn069541, Achn154461, Achn202691, Achn303721, Achn205241, Achn108491, Achn373731,
Achn240691, Achn117771, Achn104851, Achn267751, Achn098001, Achn192171, Achn016251, Achn178921, Achn116691, Achn161631, Achn321761, Achn264621, Achn183891, Achn252611, Achn223941, Achn236601, Achn352451, Achn122211, Achn266111, Achn266711, Achn237221, Achn248691, Achn385741, Achn385541, Achn215351,
Achn299401, Achn110601, Achn291391, Achn204981, Achn269451, Achn145391, Achn010081, Achn302371, Achn197671, Achn247361, Achn145251, Achn343681, Achn215361, Achn258041, Achn359391, Achn169941, Achn064151, Achn170291, Achn072421, Achn015181, Achn148471, Achn233581, Achn149231, Achn129551, Achn204861,
Achn286791, Achn251531, Achn357981, Achn096871, Achn337111, Achn051201, Achn028581, Achn296551, Achn052321, Achn025571, Achn140791, Achn333611, Achn175251, Achn264081, Achn381361, Achn298381, Achn341321, Achn379901, Achn358641, Achn105411, Achn163521, Achn115901, Achn032411, Achn003421, Achn282801,
Achn042381, Achn246801, Achn283901, Achn168691, Achn247421, Achn304761, Achn346651, Achn324211, Achn211911, Achn265701, Achn350231, Achn273441, Achn153581, Achn123801, Achn182951, Achn265401, Achn155631, Achn199291, Achn093431, Achn175771, Achn260731, Achn242361, Achn255671, Achn275981, Achn185831,
Achn335051, Achn075181, Achn386911, Achn370471, Achn152481, Achn270721, Achn384551, Achn212401, Achn225791, Achn061341, Achn380571, Achn189621, Achn319141, Achn010121, Achn283271, Achn121951, Achn300561, Achn295181, Achn217611, Achn308821, Achn053241, Achn378391, Achn275661, Achn387911, Achn068631,
Achn154071, Achn187971, Achn390431, Achn159601, Achn271191, Achn108581, Achn002811, Achn006071, Achn191971, Achn334411, Achn008501, Achn074661, Achn308791, Achn268931, Achn107101, Achn078781, Achn343211, Achn171211, Achn043931, Achn076991, Achn172591, Achn162691, Achn042551, Achn093071, Achn210761,
Achn102201, Achn174191, Achn363631, Achn096631, Achn222811, Achn152971, Achn272561, Achn299361, Achn026281, Achn219941, Achn211571, Achn041151, Achn138541, Achn084631, Achn279151, Achn039221, Achn340661, Achn104431, Achn221301, Achn332031, Achn351331, Achn322251, Achn185591, Achn176271, Achn341391,
Achn147851, Achn130921, Achn278941, Achn361681, Achn275341, Achn200621, Achn162671, Achn332411, Achn026161, Achn103161, Achn068741, Achn246921, Achn212891, Achn208721, Achn034421, Achn002721, Achn255611, Achn374691, Achn367221, Achn084941, Achn281001, Achn139251, Achn252421, Achn352731, Achn238931,
Achn109241, Achn047961, Achn243541, Achn335221, Achn071011, Achn073041, Achn112551, Achn141951, Achn108951, Achn115671, Achn063231, Achn098471, Achn348431, Achn051631, Achn290921, Achn014621, Achn362131, Achn307291, Achn269651, Achn026141, Achn175931, Achn152191, Achn148031, Achn242761, Achn111621,
Achn129081, Achn315071, Achn344201, Achn140341, Achn300981, Achn073261, Achn014031, Achn232441, Achn308361, Achn360741, Achn251981, Achn201331, Achn388411, Achn331491, Achn248811, Achn045321, Achn102211, Achn380541, Achn364971, Achn105861, Achn341761, Achn109251, Achn118181, Achn164511, Achn055041,
Achn167821, Achn293581, Achn366331, Achn156531, Achn034761, Achn027511, Achn347031, Achn100521, Achn293951, Achn041421, Achn144421, Achn152341, Achn313871, Achn008901, Achn340921, Achn180781, Achn078961, Achn194731, Achn006051, Achn215671, Achn211701, Achn220431, Achn164291, Achn035311, Achn247541,
Achn158991, Achn041671, Achn098161, Achn088201, Achn155391, Achn381561, Achn142051, Achn132101, Achn192881, Achn221311, Achn341971, Achn143101, Achn002591, Achn012751, Achn228631, Achn271051, Achn115631, Achn019621, Achn218471, Achn209541, Achn077441, Achn047441, Achn258871, Achn248521, Achn110551,
Achn247971, Achn125731, Achn115021, Achn144601, Achn342461, Achn224121, Achn039021, Achn259011, Achn287441, Achn110121, Achn008411, Achn333221, Achn103351, Achn122231, Achn009151, Achn008571, Achn219001, Achn127371, Achn004221, Achn283631, Achn242851, Achn225491, Achn247371, Achn323841, Achn028071,
Achn152561, Achn209271, Achn206471, Achn380851, Achn271471, Achn187821, Achn197741, Achn029091, Achn355171, Achn266971, Achn335311, Achn293901, Achn222551, Achn056581, Achn168961, Achn063431, Achn213001, Achn373201, Achn250281, Achn151781, Achn302381, Achn212031, Achn038941, Achn145551, Achn063881,
Achn232541, Achn336191, Achn298551, Achn239021, Achn082471, Achn358951, Achn314341, Achn250761, Achn293511, Achn229441, Achn056721, Achn065481, Achn053981, Achn386881, Achn257741, Achn054671, Achn367921, Achn204881, Achn072481, Achn225411, Achn285621, Achn028601, Achn308871, Achn030681, Achn031431,
Achn085051, Achn351181, Achn212671, Achn370981, Achn070061, Achn174461, Achn093691, Achn282951, Achn242171, Achn147251, Achn110681, Achn051741, Achn118701, Achn108021, Achn170471, Achn166451, Achn224641, Achn337411, Achn141921, Achn152391, Achn315361, Achn020011, Achn316141, Achn118421, Achn232401,
Achn187881, Achn177531, Achn009471, Achn385331, Achn349401, Achn383561, Achn030431, Achn353301, Achn307091, Achn303051, Achn167911, Achn345231, Achn116851, Achn088781, Achn270931, Achn288791, Achn233071, Achn227011, Achn035041, Achn240711, Achn277341, Achn003701, Achn071851, Achn025551, Achn051421,
Achn081271, Achn214491, Achn244591, Achn030921, Achn315101, Achn031901, Achn311121, Achn383651, Achn375711, Achn256811, Achn112621, Achn072671, Achn137271, Achn042261, Achn032001, Achn031581, Achn063291, Achn238211, Achn333111, Achn051821, Achn299301, Achn200131, Achn298991, Achn005631, Achn077821,
Achn107651, Achn188621, Achn054841, Achn302131, Achn149691, Achn347361, Achn110521, Achn390081, Achn030111, Achn298921, Achn309941, Achn000611, Achn311491, Achn337591, Achn195861, Achn003471, Achn088581, Achn354131, Achn333181, Achn053941, Achn369661, Achn245001, Achn049191, Achn124231, Achn018941,
Achn164681, Achn033771, Achn356081, Achn219851, Achn150511, Achn106441, Achn228471, Achn047841, Achn322261, Achn357801, Achn382461, Achn303471, Achn267891, Achn077481, Achn388681, Achn260541, Achn220211, Achn010371, Achn264101, Achn096571, Achn026381, Achn297691, Achn223351, Achn110241, Achn268261
